A KEGG organism pathway
Organism: Acinetobacter bouvetii (Prokaryotes > Bacteria > other Gammaproteobacteria > Acinetobacter)
The steps and any description are KEGG's general ones. This genome's genes are matched to them by orthology.

Reaction sequence 1
Step 1: Pyruvate + Thiamin diphosphate => 2-(alpha-Hydroxyethyl)thiamine diphosphate. Pyruvate + Thiamin diphosphate <=> 2-(alpha-Hydroxyethyl)thiamine diphosphate + CO2 (R00014, EC 1.2.4.1). Catalysed by pyruvate dehydrogenase E1 component: aceE (ACBO_29760).
Step 2: 2-(alpha-Hydroxyethyl)thiamine diphosphate + Enzyme N6-(lipoyl)lysine <=> [Dihydrolipoyllysine-residue acetyltransferase] S-acetyldihydrolipoyllysine + Thiamin diphosphate (R03270, EC 1.2.4.1). Catalysed by pyruvate dehydrogenase E1 component: aceE.
Step 3: [Dihydrolipoyllysine-residue acetyltransferase] S-acetyldihydrolipoyllysine => Acetyl-CoA + Enzyme N6-(dihydrolipoyl)lysine. Acetyl-CoA + Enzyme N6-(dihydrolipoyl)lysine <=> CoA + [Dihydrolipoyllysine-residue acetyltransferase] S-acetyldihydrolipoyllysine (R02569, EC 2.3.1.12). Catalysed by pyruvate dehydrogenase E2 component (dihydrolipoyllysine-residue acetyltransferase): aceF (ACBO_29750).
* Alternative to steps 1-3: Pyruvate => Acetyl-CoA. Pyruvate + CoA + NAD+ <=> Acetyl-CoA + CO2 + NADH + H+ (R00209, EC 1.2.1.104). Catalysed by pyruvate dehydrogenase E1 component: aceE; dihydrolipoyl dehydrogenase: pdhD (ACBO_04620), lpdG (ACBO_23010); pyruvate dehydrogenase E2 component (dihydrolipoyllysine-residue acetyltransferase): aceF.
Step 4: Enzyme N6-(dihydrolipoyl)lysine <=> Enzyme N6-(lipoyl)lysine. Enzyme N6-(dihydrolipoyl)lysine + NAD+ <=> Enzyme N6-(lipoyl)lysine + NADH + H+ (R07618, EC 1.8.1.4). Catalysed by dihydrolipoyl dehydrogenase: pdhD, lpdG.

Reaction sequence 2
Step 1: Octanoyl-[acp] => [Lipoyl-carrier protein E2]-N6-octanoyl-L-lysine. Octanoyl-[acp] + Lipoyl-carrier protein E2 <=> [Lipoyl-carrier protein E2]-N6-octanoyl-L-lysine + Acyl-carrier protein (R12427, EC 2.3.1.181). Catalysed by lipoyl(octanoyl) transferase: lipB (ACBO_08550).
Step 2: [Lipoyl-carrier protein E2]-N6-octanoyl-L-lysine => Enzyme N6-(dihydrolipoyl)lysine. [Lipoyl-carrier protein E2]-N6-octanoyl-L-lysine + [Fe-S] cluster scaffold protein carrying a [4Fe-4S]2+ cluster + 2 S-Adenosyl-L-methionine + 2 Reduced [2Fe-2S] ferredoxin + 8 H+ <=> Enzyme N6-(dihydrolipoyl)lysine + [Fe-S] cluster scaffold protein + 2 Hydrogen sulfide + 4 Fe2+ + 2 L-Methionine + 2 5'-Deoxyadenosine + 2 Oxidized [2Fe-2S] ferredoxin (R12423, EC 2.8.1.8). Catalysed by lipoyl synthase: lipA (ACBO_20360).
Step 3: From the substrate of step 1: Octanoyl-[acp] => [Glycine cleavage system H]-N6-octanoyl-L-lysine. Octanoyl-[acp] + Glycine cleavage system H <=> [Glycine cleavage system H]-N6-octanoyl-L-lysine + Acyl-carrier protein (R12428, EC 2.3.1.181). Catalysed by lipoyl(octanoyl) transferase: lipB.
Step 4: [Glycine cleavage system H]-N6-octanoyl-L-lysine => Dihydrolipoylprotein. [Glycine cleavage system H]-N6-octanoyl-L-lysine + [Fe-S] cluster scaffold protein carrying a [4Fe-4S]2+ cluster + 2 S-Adenosyl-L-methionine + 2 Reduced [2Fe-2S] ferredoxin + 8 H+ <=> Dihydrolipoylprotein + [Fe-S] cluster scaffold protein + 2 Hydrogen sulfide + 4 Fe2+ + 2 L-Methionine + 2 5'-Deoxyadenosine + 2 Oxidized [2Fe-2S] ferredoxin (R12424, EC 2.8.1.8). Catalysed by lipoyl synthase: lipA.

Further reactions
* Dihydrolipoylprotein <=> Lipoylprotein. Dihydrolipoylprotein + NAD+ <=> Lipoylprotein + NADH + H+ (R03815, EC 1.8.1.4). Catalysed by dihydrolipoyl dehydrogenase: pdhD, lpdG.
* 2-Oxoglutarate + Thiamin diphosphate => 3-Carboxy-1-hydroxypropyl-ThPP. 2-Oxoglutarate + Thiamin diphosphate <=> 3-Carboxy-1-hydroxypropyl-ThPP + CO2 (R00621, EC 1.2.4.2). Catalysed by 2-oxoglutarate dehydrogenase E1 component: sucA (ACBO_23030).
* 3-Carboxy-1-hydroxypropyl-ThPP + Enzyme N6-(lipoyl)lysine <=> [Dihydrolipoyllysine-residue succinyltransferase] S-succinyldihydrolipoyllysine + Thiamin diphosphate (R03316, EC 1.2.4.2). Catalysed by 2-oxoglutarate dehydrogenase E1 component: sucA.
* [Dihydrolipoyllysine-residue succinyltransferase] S-glutaryldihydrolipoyllysine => Enzyme N6-(dihydrolipoyl)lysine + Glutaryl-CoA. Glutaryl-CoA + Enzyme N6-(dihydrolipoyl)lysine <=> CoA + [Dihydrolipoyllysine-residue succinyltransferase] S-glutaryldihydrolipoyllysine (R02571, EC 2.3.1.61). Catalysed by 2-oxoglutarate dehydrogenase E2 component (dihydrolipoamide succinyltransferase): sucB (ACBO_23020).
* [Dihydrolipoyllysine-residue succinyltransferase] S-succinyldihydrolipoyllysine => Succinyl-CoA + Enzyme N6-(dihydrolipoyl)lysine. Succinyl-CoA + Enzyme N6-(dihydrolipoyl)lysine <=> CoA + [Dihydrolipoyllysine-residue succinyltransferase] S-succinyldihydrolipoyllysine (R02570, EC 2.3.1.61). Catalysed by 2-oxoglutarate dehydrogenase E2 component (dihydrolipoamide succinyltransferase): sucB.

Other genes on the map
* gcvH (ACBO_16670): glycine cleavage system H protein [K02437]

This pathway is Lipoic acid metabolism - Acinetobacter bouvetii.
KEGG pathway abou00785
Class: Metabolism > Metabolism of cofactors and vitamins

Modules complete in this genome
* Pyruvate oxidation, pyruvate => acetyl-CoA (M00307)
* Lipoic acid biosynthesis, plants and bacteria, octanoyl-ACP => dihydrolipoyl-E2/H (M00881)
